Cell wall organisation > hemicellulose > arabinogalactan
Musa acuminata, MapMan bin assignment (PLAZA 5.0)

Identifier: 21.2.5
Parent bin: Cell wall organisation > hemicellulose
Child terms with annotated genes: Cell wall organisation > hemicellulose > arabinogalactan > biosynthesis (21); Cell wall organisation > hemicellulose > arabinogalactan > modification (1)

Cell wall organisation > hemicellulose > arabinogalactan > biosynthesis (21):
Ma08_g33350, Ma06_g07060, Ma06_g14830, Ma05_g00620, Ma07_g13960, Ma08_g08140, Ma05_g26970, Ma10_g21660, Ma07_g00250, Ma04_g30180, Ma05_g25440, Ma09_g30870, Ma08_g23880, Ma10_g15620, Ma01_g20310, Ma01_g22450, Ma10_g02190, Ma04_g39920, Ma11_g13650, Ma07_g17370, Ma08_g07580

Cell wall organisation > hemicellulose > arabinogalactan > modification (1):
Ma01_g15910
